Clade-specific metabolism > Brassicaceae > glucosinolate biosynthesis > gamma-glutamyl peptidase
Vaccinium macrocarpon, MapMan bin assignment (PLAZA 5.0)

Identifier: 30.1.1.7
Parent bin: Clade-specific metabolism > Brassicaceae > glucosinolate biosynthesis

Genes assigned to this bin (3):
- vmacro13069
- vmacro06049
- vmacro01870
